Organism: Leadbettera azotonutricia ZAS-9, genome GCF_000214355.1 (Spirochaetota); 7 of 8 orthologous groups of one pathway present.

- NtpA, Archaeal/vacuolar-type H+-ATPase catalytic subunit A/Vma1 (COG1155; EC 7.1.2.2): TREAZ_RS10465 (WP_015711822.1, 586 aa), TREAZ_RS12140 (WP_015712165.1, 602 aa)
- NtpB, Archaeal/vacuolar-type H+-ATPase subunit B/Vma2 (COG1156; EC 7.1.2.2): TREAZ_RS10460 (WP_015711821.1, 432 aa), TREAZ_RS12135 (WP_015712164.1, 474 aa)
- NtpI, Archaeal/vacuolar-type H+-ATPase subunit I/STV1 (COG1269; EC 7.1.2.2): TREAZ_RS10450 (WP_015711819.1, 644 aa), TREAZ_RS12160 (WP_015712169.1, 688 aa)
- NtpE, Archaeal/vacuolar-type H+-ATPase subunit E/Vma4 (COG1390; EC 7.1.2.2): TREAZ_RS10475 (WP_015711824.1, 203 aa)
- NtpD, Archaeal/vacuolar-type H+-ATPase subunit D/Vma8 (COG1394; EC 7.1.2.2): TREAZ_RS10455 (WP_015711820.1, 206 aa), TREAZ_RS12100 (WP_015712156.1, 207 aa)
- NtpF, Archaeal/vacuolar-type H+-ATPase subunit F/Vma7 (COG1436; EC 7.1.2.2): TREAZ_RS12150 (WP_015712167.1, 113 aa)
- NtpC, Archaeal/vacuolar-type H+-ATPase subunit C/Vma6 (COG1527; EC 7.1.2.2): TREAZ_RS12165 (WP_015712170.1, 344 aa)
Not found in this genome: NtpH (COG2811)

Pathway or system: A/V-type ATP synthase.
